L-lysine biosynthesis via DAP pathway in Campylobacter avium LMG 24591

Class: Amino-acid biosynthesis. Proteins placed by automatic annotation (unreviewed entries).

Sub-pathway: (S)-tetrahydrodipicolinate from L-aspartate
Step 1 of 4: aspartate kinase (EC 2.7.2.4). Genes: lysC (CAV_0722, A0A222MWU7)
  L-aspartate + ATP = 4-phospho-L-aspartate + ADP [RHEA:23776]
Step 2 of 4: aspartate-semialdehyde dehydrogenase (EC 1.2.1.11). Genes: asd (CAV_0402, A0A222MVY6)
  L-aspartate 4-semialdehyde + phosphate + NADP(+) = 4-phospho-L-aspartate + NADPH + H(+) [RHEA:24284]
Step 3 of 4: 4-hydroxy-tetrahydrodipicolinate synthase (EC 4.3.3.7). Genes: dapA (CAV_0648, A0A222MW96)
  L-aspartate 4-semialdehyde + pyruvate = (2S,4S)-4-hydroxy-2,3,4,5-tetrahydrodipicolinate + H2O + H(+) [RHEA:34171]
Step 4 of 4: 4-hydroxy-tetrahydrodipicolinate reductase (EC 1.17.1.8). Genes: dapB (CAV_1565, A0A222MZC8)
  (S)-2,3,4,5-tetrahydrodipicolinate + NAD(+) + H2O = (2S,4S)-4-hydroxy-2,3,4,5-tetrahydrodipicolinate + NADH + H(+) [RHEA:35323]
  (S)-2,3,4,5-tetrahydrodipicolinate + NADP(+) + H2O = (2S,4S)-4-hydroxy-2,3,4,5-tetrahydrodipicolinate + NADPH + H(+) [RHEA:35331]

Sub-pathway: LL-2,6-diaminopimelate from (S)-tetrahydrodipicolinate (succinylase route)
Step 3 of 3: succinyl-diaminopimelate desuccinylase (EC 3.5.1.18). Genes: dapE (CAV_1314, A0A222MYY4)
  N-succinyl-(2S,6S)-2,6-diaminopimelate + H2O = (2S,6S)-2,6-diaminopimelate + succinate [RHEA:22608]

Sub-pathway: DL-2,6-diaminopimelate from LL-2,6-diaminopimelate
Step 1 of 1: diaminopimelate epimerase (EC 5.1.1.7). Genes: dapF (CAV_1734, A0A222MZP6)
  (2S,6S)-2,6-diaminopimelate = meso-2,6-diaminopimelate [RHEA:15393]

Sub-pathway: L-lysine from DL-2,6-diaminopimelate
Step 1 of 1: diaminopimelate decarboxylase (EC 4.1.1.20). Genes: lysA (CAV_0125, A0A222MUR8)
  meso-2,6-diaminopimelate + H(+) = L-lysine + CO2 [RHEA:15101]

Not placed at a step:
Other members. Genes: dapD (CAV_0234, A0A222MW83)
